Acinetobacter tandoii SE63

Carbohydrate-active enzymes of this genome, by CAZy family (locus or protein name [GenBank protein]).
Taxonomy ID: 202954
Lineage: cellular organisms; Bacteria; Pseudomonadati; Pseudomonadota; Gammaproteobacteria; Moraxellales; Moraxellaceae; Acinetobacter
Glycoside Hydrolases (GH) in 13 proteins; GlycosylTransferases (GT) in 22 proteins; Carbohydrate Esterases (CE) in 3 proteins; Carbohydrate-Binding Modules (CBM) in 3 proteins

GH3
  FM020_13430 (NagZ) [QDK98831.1]
GH23
  FM020_03410 [QDK96991.1]
  FM020_01355 [QDK96629.1]
  FM020_15840 [QDK99562.1]
  FM020_03425 [QDK96993.1]
GH23+CBM50+CBM50+CBM50+CBM50+CBM50+CBM50+CBM50+CBM50
  FM020_03780 [QDK97057.1]
GH24
  FM020_05220 [QDK97320.1]
GH25
  FM020_15050 [QDK99126.1]
GH103
  FM020_15930 [QDK99283.1]
  FM020_10815 (MltB) [QDK98353.1]
GHnc
  FM020_04645 (MltG) [QDK97212.1]
  FM020_10820 [QDK98354.1]
GT2
  FM020_04005 (PgaC) [QDK97096.1]
  FM020_00735 [QDK96515.1]
  FM020_15565 [QDK99217.1]
  FM020_15510 [QDK99208.1]
  FM020_13355 [QDK98816.1]
GT4
  FM020_13385 [QDK98822.1]
  FM020_15520 [QDK99560.1]
  FM020_15570 [QDK99218.1]
  FM020_01630 [QDK96675.1]
  FM020_13755 [QDK98894.1]
  FM020_15505 [QDK99207.1]
GT19
  FM020_08810 [QDK97980.1]
GT28
  FM020_16560 (MurG) [QDK99395.1]
GT30
  FM020_16675 [QDK99418.1]
GT51
  FM020_10490 (MrcB) [QDK98291.1]
  FM020_00535 (PonA) [QDK96477.1]
  FM020_04360 (MtgA) [QDK97161.1]
GT52
  FM020_15580 [QDK99220.1]
GT81
  FM020_05075 [QDK97293.1]
GT119
  FM020_08865 (RodA) [QDK97991.1]
  FM020_10810 (RodA) [QDK98352.1]
  FM020_14825 (FtsW) [QDK99083.1]
CE4
  FM020_16480 (PuuE) [QDK99380.1]
CE4+GH153
  FM020_04010 (PgaB) [QDK97097.1]
CE11
  FM020_16590 [QDK99401.1]
CBM50
  FM020_04940 [QDK97266.1]
  FM020_15140 [QDK99138.1]